Peptidoglycan biosynthesis in Hymenobacter ginkgonis

Class: Cell wall biogenesis. Proteins placed by automatic annotation (unreviewed entries).

Member: D-alanine--D-alanine ligase (EC 6.3.2.4). Genes: ddl (GO988_01090, A0A7K1T943)
  2 D-alanine + ATP = D-alanyl-D-alanine + ADP + phosphate + H(+) [RHEA:11224]
Member: UDP-N-acetylmuramate dehydrogenase (EC 1.3.1.98). Genes: murB (GO988_12135, A0A7K1TF97)
  UDP-N-acetyl-alpha-D-muramate + NADP(+) = UDP-N-acetyl-3-O-(1-carboxyvinyl)-alpha-D-glucosamine + NADPH + H(+) [RHEA:12248]
Member: glutamate racemase (EC 5.1.1.3). Genes: murI (GO988_12030, A0A7K1TF96)
  L-glutamate = D-glutamate [RHEA:12813]
Member: UDP-N-acetylmuramoyl-L-alanine--D-glutamate ligase (EC 6.3.2.9). Genes: murD (GO988_17060, A0A7K1TI60)
  UDP-N-acetyl-alpha-D-muramoyl-L-alanine + D-glutamate + ATP = UDP-N-acetyl-alpha-D-muramoyl-L-alanyl-D-glutamate + ADP + phosphate + H(+) [RHEA:16429]
Member: UDP-N-acetylglucosamine 1-carboxyvinyltransferase (EC 2.5.1.7). Genes: murA (GO988_04245, A0A7K1TAW5)
  phosphoenolpyruvate + UDP-N-acetyl-alpha-D-glucosamine = UDP-N-acetyl-3-O-(1-carboxyvinyl)-alpha-D-glucosamine + phosphate [RHEA:18681]
Member: UDP-N-acetylmuramate--L-alanine ligase (EC 6.3.2.8). Genes: murC (GO988_17045, A0A7K1TI01)
  UDP-N-acetyl-alpha-D-muramate + L-alanine + ATP = UDP-N-acetyl-alpha-D-muramoyl-L-alanine + ADP + phosphate + H(+) [RHEA:23372]
Member: UDP-N-acetylmuramoyl-L-alanyl-D-glutamate--2,6-diaminopimelate ligase (EC 6.3.2.13). Genes: murE (GO988_17070, A0A7K1TI11)
  UDP-N-acetyl-alpha-D-muramoyl-L-alanyl-D-glutamate + meso-2,6-diaminopimelate + ATP = UDP-N-acetyl-alpha-D-muramoyl-L-alanyl-gamma-D-glutamyl-meso-2,6-diaminopimelate + ADP + phosphate + H(+) [RHEA:23676]
Member: peptidoglycan glycosyltransferase (EC 2.4.99.28). Genes: mtgA (GO988_04650, A0A7K1TB48)
  [GlcNAc-(1->4)-Mur2Ac(oyl-L-Ala-gamma-D-Glu-L-Lys-D-Ala-D-Ala)](n)-di-trans,octa-cis-undecaprenyl diphosphate + beta-D-GlcNAc-(1->4)-Mur2Ac(oyl-L-Ala-gamma-D-Glu-L-Lys-D-Ala-D-Ala)-di-trans,octa-cis-undecaprenyl diphosphate = [GlcNAc-(1->4)-Mur2Ac(oyl-L-Ala-gamma-D-Glu-L-Lys-D-Ala-D-Ala)](n+1)-di-trans,octa-cis-undecaprenyl diphosphate + di-trans,octa-cis-undecaprenyl diphosphate + H(+) [RHEA:23708]
Member: UDP-N-acetylmuramoyl-tripeptide--D-alanyl-D-alanine ligase (EC 6.3.2.10). Genes: murF (GO988_06450, A0A7K1TC34)
  D-alanyl-D-alanine + UDP-N-acetyl-alpha-D-muramoyl-L-alanyl-gamma-D-glutamyl-meso-2,6-diaminopimelate + ATP = UDP-N-acetyl-alpha-D-muramoyl-L-alanyl-gamma-D-glutamyl-meso-2,6-diaminopimeloyl-D-alanyl-D-alanine + ADP + phosphate + H(+) [RHEA:28374]
Member: phospho-N-acetylmuramoyl-pentapeptide-transferase (EC 2.7.8.13). Genes: mraY (GO988_17065, A0A7K1TI54)
  UDP-N-acetyl-alpha-D-muramoyl-L-alanyl-gamma-D-glutamyl-meso-2,6-diaminopimeloyl-D-alanyl-D-alanine + di-trans,octa-cis-undecaprenyl phosphate = di-trans,octa-cis-undecaprenyl diphospho-N-acetyl-alpha-D-muramoyl-L-alanyl-D-glutamyl-meso-2,6-diaminopimeloyl-D-alanyl-D-alanine + UMP [RHEA:28386]
Member: undecaprenyldiphospho-muramoylpentapeptide beta-N-acetylglucosaminyltransferase (EC 2.4.1.227). Genes: murG (GO988_17050, A0A7K1THZ2)
  di-trans,octa-cis-undecaprenyl diphospho-N-acetyl-alpha-D-muramoyl-L-alanyl-D-glutamyl-meso-2,6-diaminopimeloyl-D-alanyl-D-alanine + UDP-N-acetyl-alpha-D-glucosamine = di-trans,octa-cis-undecaprenyl diphospho-[N-acetyl-alpha-D-glucosaminyl-(1->4)]-N-acetyl-alpha-D-muramoyl-L-alanyl-D-glutamyl-meso-2,6-diaminopimeloyl-D-alanyl-D-alanine + UDP + H(+) [RHEA:31227]
Other members. Genes: GO988_03930 (A0A7K1TAN0), GO988_13695 (A0A7K1TG55)
